Organism: Allobogoriella caseilytica. Proteins placed by automatic annotation (unreviewed entries).

Sub-pathway: IMP from hypoxanthine
Step 1 of 1: hypoxanthine phosphoribosyltransferase (EC 2.4.2.8). Genes: EDD31_0816 (A0A3N2BB44)
  GMP + diphosphate = guanine + 5-phospho-alpha-D-ribose 1-diphosphate [RHEA:25424]
  IMP + diphosphate = hypoxanthine + 5-phospho-alpha-D-ribose 1-diphosphate [RHEA:17973]

Pathway: IMP biosynthesis via salvage pathway (purine metabolism) in Allobogoriella caseilytica.
